A KEGG organism pathway
Organism: Metabacillus rhizosphaerae (Prokaryotes > Bacteria > Bacilli > Metabacillus)
Genes are placed on KEGG's reference pathway by orthology. The organism may not use every step.

## Reactions
Malonyl-CoA + Acyl-carrier protein => Malonyl-[acyl-carrier protein]. Malonyl-CoA + Acyl-carrier protein <=> CoA + Malonyl-[acyl-carrier protein] (R01626, EC 2.3.1.39). Catalysed by [acyl-carrier-protein] S-malonyltransferase: fabD (WCV66_19975).
Apo-[acyl-carrier protein] => Acyl-carrier protein. CoA + Apo-[acyl-carrier protein] <=> Adenosine 3',5'-bisphosphate + Acyl-carrier protein (R01625, EC 2.7.8.7). Catalysed by holo-[acyl-carrier protein] synthase: acpS (WCV66_02170).

## Other genes on the map
acpP (WCV66_19965): (GenBank) acyl carrier protein [K02078]

This pathway is Mycolic acid biosynthesis - Metabacillus rhizosphaerae.
KEGG pathway mrl00074
Class: Metabolism > Lipid metabolism

Mycolic acids are alpha-alkyl, beta-hydroxy long-chain fatty acids, which are essential components of the cell walls of mycobacteria and related bacteria such as Nocardia and Rhodococcus. The structures of mycolic acids are composed of a meromycolic chain and an alpha-branch. Functional groups and carbon chain lengths vary depending on the genus, species and strain levels of bacteria. Corynebacteria also synthesize mycolic acids, called corynomycolic acids, which are shorter and less modified than mycobacterial mycolic acids. In mycobacteria, the biosynthetic pathway starts with de novo synthesis and elongation of fatty acids by FAS I and FAS II, respectively. FAS II products undergo further elongation, desaturation and modification to produce meromycolic acids, while carboxylation of very-long-chain acyl-CoA further elongated by FAS I yields carboxyacyl-CoA (alpha-branch). Mycolic beta-ketoester formed by condensation of the activated meromycolic chain and the carboxylated acyl chain, upon reduction, leads to the mature mycolate, TMM (trehalose monomycolate). Mycolyltransferase (Ag85) then catalyzes the transfer of a mycolate from TMM to the cell wall arabinogalactan and to other TMMs to form mAGP and TDM (trehalose dimycolate), respectively.
